Pyrimidine biosynthesis in Rheinheimera mangrovi LHK132

Genome GCF_003990335.1 (Gammaproteobacteria); 10 of 10 orthologous groups present.

- PyrB, Asparta (COG0540; Hte carbamoyltransferase, catalytic subunit): EK374_RS04090 (WP_127020382.1, 334 aa)
- PyrC, Dihydroorotase (COG0418; EC 3.5.2.3): EK374_RS18080 (WP_127025929.1, 346 aa)
  (S)-dihydroorotate + H2O = N-carbamoyl-L-aspartate + H(+)
- AllB, Dihydroorotase (COG0044; EC 3.5.2.3): EK374_RS05815 (WP_127021002.1, 393 aa), EK374_RS18110 (WP_127025935.1, 389 aa)
  (S)-dihydroorotate + H2O = N-carbamoyl-L-aspartate + H(+)
- PyrD, Dihydroorotate dehydrogenase (COG0167; EC 1.3.5.2): EK374_RS10790 (WP_127023133.1, 337 aa)
  (S)-dihydroorotate + a quinone = orotate + a quinol
- PyrE, Orotate phosphoribosyltransferase (COG0461; EC 2.4.2.10): EK374_RS02375 (WP_127019781.1, 214 aa)
  orotidine 5'-phosphate + diphosphate = orotate + 5-phospho-alpha-D-ribose 1-diphosphate
- PyrF, Orotidine-5'-phosphate decarboxylase (COG0284; EC 4.1.1.23): EK374_RS10255 (WP_127022845.1, 235 aa)
  orotidine 5'-phosphate + H(+) = UMP + CO2
- Adk, Adenylate kinase (COG0563; EC 2.7.4.3): EK374_RS13675 (WP_127024641.1, 214 aa)
  AMP + ATP = 2 ADP
- PyrH, Uridylate kinase (COG0528; EC 2.7.4.22): EK374_RS06025 (WP_008900629.1, 245 aa)
  UMP + ATP = UDP + ADP
- Ndk, Nucleoside diphosphate kinase (COG0105; EC 2.7.4.6): EK374_RS16400 (WP_127025623.1, 143 aa)
  (1) a ribonucleoside 5'-diphosphate + ATP = a ribonucleoside 5'-triphosphate + ADP. (2) a 2'-deoxyribonucleoside 5'-diphosphate + ATP = a 2'-deoxyribonucleoside 5'-triphosphate + ADP
- PyrG, CTP synthase (UTP-ammonia lyase) (COG0504; EC 6.3.4.2): EK374_RS04800 (WP_127020622.1, 545 aa)
  UTP + L-glutamine + ATP + H2O = CTP + L-glutamate + ADP + phosphate + 2 H(+)
